Archaella in Natrinema J7-2

Genome GCF_000281695.1 (Euryarchaeota); 4 of 14 orthologous groups present.

- ArlJ, Archaellum membrane component ArlJ/FlaJ (COG1955): NJ7G_RS13325 (WP_014864980.1, 731 aa), NJ7G_RS14760 (WP_014865264.1, 688 aa)
- AbfR1, Transcriptional regulator of archaellar biosynthesis/biofilm formation AfbR (COG3355): NJ7G_RS00015 (WP_008455655.1, 125 aa), NJ7G_RS06190 (WP_014863655.1, 119 aa), NJ7G_RS07845 (WP_008454024.1, 135 aa), NJ7G_RS15980 (WP_008457586.1, 173 aa), NJ7G_RS17665 (WP_008457015.1, 121 aa)
- ArnR, Transcriptional regulator of archaellar expression ArnR (COG4742): NJ7G_RS03575 (WP_014863190.1, 265 aa), NJ7G_RS06140 (WP_014863643.1, 117 aa), NJ7G_RS07055 (WP_014863812.1, 264 aa), NJ7G_RS09040 (WP_014864194.1, 293 aa), NJ7G_RS13910 (WP_014865110.1, 274 aa)
- TbsP, Regulator of haloarchaeal motility, adhesion and cell morphology (COG6084): NJ7G_RS14285 (WP_049888367.1, 272 aa)
Not found in this genome: ArlA (COG1681), ArlH (COG2874), ArlD (COG3351), ArlC (COG3352), ArlF (COG3353), ArlG (COG3354), ArlK (COG6082), ArlX (COG6090), CheF (COG2469), EarA (COG3373)
